Regulon: Bostr.23794s0714 targets
Species: Boechera stricta
Database: PlantRegMap
Method: promoter scan with the factor's binding motif, no further support

Genes with the motif in their promoter (170):
Bostr.0556s0026, Bostr.0556s0191, Bostr.0556s0201, Bostr.0556s0210, Bostr.0556s0231, Bostr.0556s0384, Bostr.0556s0443, Bostr.0556s0582, Bostr.0556s0583, Bostr.0556s0678, Bostr.0568s0092, Bostr.0568s0377, Bostr.0597s0019, Bostr.0597s0032, Bostr.0597s0114, Bostr.0597s0140, Bostr.0597s0182, Bostr.0597s0192, Bostr.10040s0040, Bostr.10040s0181, Bostr.10040s0299, Bostr.10199s0008, Bostr.10199s0162, Bostr.10273s0047, Bostr.10273s0205,
Bostr.1040s0073, Bostr.11793s0050, Bostr.11793s0051, Bostr.12587s0003, Bostr.12599s0001, Bostr.12659s0285, Bostr.13129s0433, Bostr.13129s0504, Bostr.13158s0081, Bostr.13158s0231, Bostr.13158s0262, Bostr.13158s0289, Bostr.13158s0290, Bostr.13671s0364, Bostr.13671s0375, Bostr.1460s0033, Bostr.1460s0104, Bostr.15654s0068, Bostr.15654s0076, Bostr.15697s0018, Bostr.15697s0026, Bostr.15697s0182, Bostr.15697s0435, Bostr.15774s0012, Bostr.15774s0312,
Bostr.18351s0294, Bostr.18351s0393, Bostr.18473s0036, Bostr.19046s0018, Bostr.19046s0065, Bostr.19412s0006, Bostr.19424s0432, Bostr.19424s0612, Bostr.19424s0649, Bostr.20055s0036, Bostr.20129s0354, Bostr.20129s0429, Bostr.20129s0448, Bostr.20129s0476, Bostr.20311s0001, Bostr.20505s0014, Bostr.22157s0075, Bostr.22252s0138, Bostr.22252s0141, Bostr.22252s0180, Bostr.22252s0190, Bostr.22252s0268, Bostr.22252s0284, Bostr.22252s0313, Bostr.23794s0005,
Bostr.23794s0050, Bostr.23794s0150, Bostr.23794s0424, Bostr.23794s0499, Bostr.23794s0583, Bostr.23794s0747, Bostr.23794s0761, Bostr.23794s0874, Bostr.24513s0145, Bostr.24513s0149, Bostr.24513s0208, Bostr.25219s0059, Bostr.25219s0234, Bostr.25219s0244, Bostr.25463s0352, Bostr.25542s0177, Bostr.25570s0003, Bostr.2570s0191, Bostr.2570s0285, Bostr.25993s0032, Bostr.25993s0254, Bostr.25993s0299, Bostr.25993s0396, Bostr.25993s0433, Bostr.25993s0496,
Bostr.25993s0526, Bostr.2618s0054, Bostr.26326s0170, Bostr.26527s0039, Bostr.26527s0095, Bostr.26527s0180, Bostr.26527s0181, Bostr.26527s0289, Bostr.26675s0009, Bostr.26675s0057, Bostr.26675s0275, Bostr.26689s0001, Bostr.26833s0012, Bostr.26833s0078, Bostr.26833s0079, Bostr.26833s0108, Bostr.26833s0238, Bostr.26833s0647, Bostr.26833s0869, Bostr.26959s0006, Bostr.26959s0109, Bostr.26959s0362, Bostr.26959s0427, Bostr.27895s0166, Bostr.28625s0003,
Bostr.28625s0004, Bostr.28625s0212, Bostr.28625s0226, Bostr.28625s0316, Bostr.2902s0227, Bostr.29223s0170, Bostr.29246s0047, Bostr.2983s0077, Bostr.30057s0048, Bostr.30057s0052, Bostr.30275s0359, Bostr.30275s0487, Bostr.3288s0014, Bostr.3288s0030, Bostr.3751s0044, Bostr.4824s0067, Bostr.5325s0018, Bostr.6251s0010, Bostr.6569s0001, Bostr.6758s0063, Bostr.6864s0162, Bostr.6864s0228, Bostr.7128s0146, Bostr.7128s0384, Bostr.7128s0655,
Bostr.7128s0689, Bostr.7200s0012, Bostr.7200s0013, Bostr.7365s0054, Bostr.7867s0223, Bostr.7867s0406, Bostr.7867s0447, Bostr.7867s0516, Bostr.7867s0990, Bostr.7867s1061, Bostr.7867s1296, Bostr.7867s1396, Bostr.7903s0081, Bostr.7903s0114, Bostr.7903s0148, Bostr.7903s0164, Bostr.8169s0031, Bostr.8169s0059, Bostr.8705s0012, Bostr.8819s0155
